Pathway: Peptidoglycan biosynthesis - Pediococcus pentosaceus ATCC 25745
KEGG pathway ppe00550
Organism: Pediococcus pentosaceus ATCC 25745 (Prokaryotes > Bacteria > Bacilli > Pediococcus)
Derived from the reference map by orthology, which does not show that the pathway is active here.
Class: Metabolism > Glycan biosynthesis and metabolism

## Reactions
* UDP-N-acetyl-alpha-D-glucosamine => UDP-N-acetyl-3-(1-carboxyvinyl)-D-glucosamine. Phosphoenolpyruvate + UDP-N-acetyl-alpha-D-glucosamine <=> UDP-N-acetyl-3-(1-carboxyvinyl)-D-glucosamine + Orthophosphate (R00660, EC 2.5.1.7). Catalysed by UDP-N-acetylglucosamine 1-carboxyvinyltransferase: PEPE_1570.
* UDP-N-acetyl-3-(1-carboxyvinyl)-D-glucosamine => UDP-N-acetylmuramate. UDP-N-acetylmuramate + NAD+ <=> UDP-N-acetyl-3-(1-carboxyvinyl)-D-glucosamine + NADH + H+ (R03191, EC 1.3.1.98). Catalysed by UDP-N-acetylmuramate dehydrogenase: PEPE_0474.
* UDP-N-acetylmuramate => UDP-N-acetylmuramoyl-L-alanine. ATP + UDP-N-acetylmuramate + L-Alanine <=> ADP + Orthophosphate + UDP-N-acetylmuramoyl-L-alanine (R03193, EC 6.3.2.8). Catalysed by UDP-N-acetylmuramate--alanine ligase: PEPE_0686.
* UDP-N-acetylmuramoyl-L-alanine => UDP-N-acetylmuramoyl-L-alanyl-D-glutamate. ATP + UDP-N-acetylmuramoyl-L-alanine + D-Glutamate <=> ADP + Orthophosphate + UDP-N-acetylmuramoyl-L-alanyl-D-glutamate (R02783, EC 6.3.2.9). Catalysed by UDP-N-acetylmuramoylalanine--D-glutamate ligase: PEPE_1187.
* UDP-N-acetylmuramoyl-L-alanyl-gamma-D-glutamyl-L-lysine + D-Alanyl-D-alanine => UDPMurNAc(oyl-L-Ala-D-gamma-Glu-L-Lys-D-Ala-D-Ala). ATP + UDP-N-acetylmuramoyl-L-alanyl-gamma-D-glutamyl-L-lysine + D-Alanyl-D-alanine <=> ADP + Orthophosphate + UDPMurNAc(oyl-L-Ala-D-gamma-Glu-L-Lys-D-Ala-D-Ala) (R04573, EC 6.3.2.10). Catalysed by UDP-N-acetylmuramoyl-tripeptide--D-alanyl-D-alanine ligase: PEPE_1562.
* UDPMurNAc(oyl-L-Ala-D-gamma-Glu-L-Lys-D-Ala-D-Ala) + di-trans,poly-cis-Undecaprenyl phosphate => MurAc(oyl-L-Ala-D-gamma-Glu-L-Lys-D-Ala-D-Ala)-diphospho-undecaprenol. UDPMurNAc(oyl-L-Ala-D-gamma-Glu-L-Lys-D-Ala-D-Ala) + di-trans,poly-cis-Undecaprenyl phosphate <=> UMP + MurAc(oyl-L-Ala-D-gamma-Glu-L-Lys-D-Ala-D-Ala)-diphospho-undecaprenol (R05629, EC 2.7.8.13). Catalysed by phospho-N-acetylmuramoyl-pentapeptide-transferase: PEPE_1188.
* MurAc(oyl-L-Ala-D-gamma-Glu-L-Lys-D-Ala-D-Ala)-diphospho-undecaprenol => Undecaprenyl-diphospho-N-acetylmuramoyl-(N-acetylglucosamine)-L-alanyl-gamma-D-glutamyl-L-lysyl-D-alanyl-D-alanine. MurAc(oyl-L-Ala-D-gamma-Glu-L-Lys-D-Ala-D-Ala)-diphospho-undecaprenol + UDP-N-acetyl-alpha-D-glucosamine <=> Undecaprenyl-diphospho-N-acetylmuramoyl-(N-acetylglucosamine)-L-alanyl-gamma-D-glutamyl-L-lysyl-D-alanyl-D-alanine + UDP (R05662, EC 2.4.1.227). Catalysed by UDP-N-acetylglucosamine--N-acetylmuramyl-(pentapeptide) pyrophosphoryl-undecaprenol N-acetylglucosamine transferase: PEPE_1186.
* Undecaprenyl-diphospho-N-acetylmuramoyl-(N-acetylglucosamine)-L-alanyl-gamma-D-glutamyl-L-lysyl-D-alanyl-D-alanine => Undecaprenyl-diphospho-N-acetylmuramoyl-(N-acetylglucosamine)-L-alanyl-D-isoglutaminyl-L-lysyl-D-alanyl-D-alanine. ATP + Undecaprenyl-diphospho-N-acetylmuramoyl-(N-acetylglucosamine)-L-alanyl-gamma-D-glutamyl-L-lysyl-D-alanyl-D-alanine + Ammonia <=> ADP + Orthophosphate + Undecaprenyl-diphospho-N-acetylmuramoyl-(N-acetylglucosamine)-L-alanyl-D-isoglutaminyl-L-lysyl-D-alanyl-D-alanine (R05030, EC 6.3.5.13). Catalysed by lipid II isoglutaminyl synthase (glutamine-hydrolysing): PEPE_1333; lipid II isoglutaminyl synthase (glutamine-hydrolysing): PEPE_1332.
* UDP-N-acetylmuramoyl-L-alanyl-D-glutamate => UDP-N-acetylmuramoyl-L-alanyl-gamma-D-glutamyl-meso-2,6-diaminopimelate. ATP + UDP-N-acetylmuramoyl-L-alanyl-D-glutamate + meso-2,6-Diaminoheptanedioate <=> ADP + Orthophosphate + UDP-N-acetylmuramoyl-L-alanyl-gamma-D-glutamyl-meso-2,6-diaminopimelate (R02788, EC 6.3.2.13). Catalysed by UDP-N-acetylmuramoyl-L-alanyl-D-glutamate--2,6-diaminopimelate ligase: PEPE_0660.
* UDP-N-acetylmuramoyl-L-alanyl-gamma-D-glutamyl-meso-2,6-diaminopimelate + D-Alanyl-D-alanine => UDP-N-acetylmuramoyl-L-alanyl-D-glutamyl-6-carboxy-L-lysyl-D-alanyl-D-alanine. ATP + UDP-N-acetylmuramoyl-L-alanyl-gamma-D-glutamyl-meso-2,6-diaminopimelate + D-Alanyl-D-alanine <=> ADP + Orthophosphate + UDP-N-acetylmuramoyl-L-alanyl-D-glutamyl-6-carboxy-L-lysyl-D-alanyl-D-alanine (R04617, EC 6.3.2.10). Catalysed by UDP-N-acetylmuramoyl-tripeptide--D-alanyl-D-alanine ligase: PEPE_1562.
* UDP-N-acetylmuramoyl-L-alanyl-D-glutamyl-6-carboxy-L-lysyl-D-alanyl-D-alanine + di-trans,poly-cis-Undecaprenyl phosphate => Undecaprenyl-diphospho-N-acetylmuramoyl-L-alanyl-D-glutamyl-meso-2,6-diaminopimeloyl-D-alanyl-D-alanine. UDP-N-acetylmuramoyl-L-alanyl-D-glutamyl-6-carboxy-L-lysyl-D-alanyl-D-alanine + di-trans,poly-cis-Undecaprenyl phosphate <=> UMP + Undecaprenyl-diphospho-N-acetylmuramoyl-L-alanyl-D-glutamyl-meso-2,6-diaminopimeloyl-D-alanyl-D-alanine (R05630, EC 2.7.8.13). Catalysed by phospho-N-acetylmuramoyl-pentapeptide-transferase: PEPE_1188.
* Undecaprenyl-diphospho-N-acetylmuramoyl-L-alanyl-D-glutamyl-meso-2,6-diaminopimeloyl-D-alanyl-D-alanine => Undecaprenyl-diphospho-N-acetylmuramoyl-(N-acetylglucosamine)-L-alanyl-D-glutamyl-meso-2,6-diaminopimeloyl-D-alanyl-D-alanine. Undecaprenyl-diphospho-N-acetylmuramoyl-L-alanyl-D-glutamyl-meso-2,6-diaminopimeloyl-D-alanyl-D-alanine + UDP-N-acetyl-alpha-D-glucosamine <=> Undecaprenyl-diphospho-N-acetylmuramoyl-(N-acetylglucosamine)-L-alanyl-D-glutamyl-meso-2,6-diaminopimeloyl-D-alanyl-D-alanine + UDP (R05032, EC 2.4.1.227). Catalysed by UDP-N-acetylglucosamine--N-acetylmuramyl-(pentapeptide) pyrophosphoryl-undecaprenol N-acetylglucosamine transferase: PEPE_1186.
* UDP-N-acetyl-3-(1-carboxyvinyl)-D-glucosamine => UDP-N-acetylmuramate. UDP-N-acetylmuramate + NADP+ <=> UDP-N-acetyl-3-(1-carboxyvinyl)-D-glucosamine + NADPH + H+ (R03192, EC 1.3.1.98). Catalysed by UDP-N-acetylmuramate dehydrogenase: PEPE_0474.
* D-Alanine <=> D-Alanyl-D-alanine. ATP + 2 D-Alanine <=> ADP + Orthophosphate + D-Alanyl-D-alanine (R01150, EC 6.3.2.4). Catalysed by D-alanine-D-alanine ligase: PEPE_1302.
* di-trans,poly-cis-Undecaprenol => di-trans,poly-cis-Undecaprenyl phosphate. ATP + di-trans,poly-cis-Undecaprenol <=> ADP + di-trans,poly-cis-Undecaprenyl phosphate (R05626, EC 2.7.1.66). Catalysed by undecaprenol kinase: PEPE_1105.
* trans,trans-Farnesyl diphosphate => di-trans,poly-cis-Undecaprenyl diphosphate. trans,trans-Farnesyl diphosphate + 8 Isopentenyl diphosphate <=> di-trans,poly-cis-Undecaprenyl diphosphate + 8 Diphosphate (R06447, EC 2.5.1.31). Catalysed by undecaprenyl diphosphate synthase: PEPE_0881.
* di-trans,poly-cis-Undecaprenyl diphosphate => di-trans,poly-cis-Undecaprenyl phosphate. di-trans,poly-cis-Undecaprenyl diphosphate + H2O <=> di-trans,poly-cis-Undecaprenyl phosphate + Orthophosphate (R05627, EC 3.6.1.27). Catalysed by undecaprenyl-diphosphatase: PEPE_0644.

## Other genes on the map
* PEPE_0931: Membrane carboxypeptidase (penicillin-binding protein) [K05366; EC 2.4.99.28, 3.4.16.4]
* PEPE_0672: Membrane carboxypeptidase (penicillin-binding protein) [K12555; EC 2.4.99.28, 3.4.16.4]
* PEPE_1189: Cell division protein FtsI/penicillin-binding protein 2 [K08724]
* PEPE_0727: cell elongation-specific peptidoglycan D,D-transpeptidase [K21465]
* PEPE_1715: D-alanyl-D-alanine carboxypeptidase [K07258; EC 3.4.16.4]
